Pathway: Human papillomavirus infection - Herpailurus yagouaroundi (jaguarundi)
KEGG pathway pyu05165
Organism: Herpailurus yagouaroundi (jaguarundi) (Eukaryotes > Animals > Mammals > Carnivora)
Projected from a reference pathway through KEGG orthologs, so not all of it need apply to this organism.
Class: Human Diseases > Infectious disease: viral

[Interactions and regulation (reference wiring, genes placed by orthology)]
  WNT1 group (WNT1, WNT2B, WNT2, WNT3A, WNT3, WNT4, WNT5A, WNT5B, WNT6, WNT7B, WNT7A, WNT8A, WNT8B, WNT9A, WNT9B, WNT10A, WNT10B, WNT11, WNT16) activates FZD1 group (FZD1, FZD7, FZD2, FZD3, FZD4, FZD8, FZD5, FZD6, FZD9, FZD10).
  FZD1 group activates DVL2/DVL1/DVL3.
  DVL2/DVL1/DVL3 inhibits GSK3B.
  The complex of GSK3B + AXIN1/AXIN2 + APC/APC2 inhibits CTNNB1.
  The complex of PARD6B/PARD6G/PARD6A + PRKCI/PRKCZ + CDC42/121017794 [CDC42] + PARD3 binds the complex of MAGI1 + PTEN.
  UBE3A inhibits the complex of CRB3 + PATJ + PALS1, the complex of MAGI1 + PTEN and the complex of SCRIB + DLG1/DLG2/DLG3 + LLGL1/LLGL2.
  TLR3 activates TICAM1.
  TICAM1 activates TRAF3.
  TRAF3 activates the complex of IKBKE + TBK1.
  The complex of IKBKE + TBK1 activates IRF3.
  IRF3 induces expression of 121034394 [IFNB].
  UBE3A activates CTNNB1.
  CTNNB1 binds TERT.
  TERT binds TCF7/TCF7L1/TCF7L2.
  CREBBP/EP300 activates TP53.
  TADA3 activates TP53.
  VWF group (VWF, THBS1, COMP, THBS2, THBS4, FN1, COL1A2, COL1A1, COL2A1, COL4A4, COL4A3, COL4A5, COL4A6, COL4A1, COL4A2, COL6A3, COL6A5, COL6A6, COL6A2, COL6A1, COL9A3, COL9A2, COL9A1, LAMA2, LAMA1, LAMA5, LAMA3, LAMA4, LAMB1, LAMB2, LAMB3, LAMB4, LAMC1, LAMC2, LAMC3, CHAD, RELN, SPP1, VTN, TNR, TNN, TNXB, TNC, IBSP, 121026716 [THBS2S], 121026718 [THBS2S], 121033657 [COL6A]) activates the complex of ITGA1 group (ITGA1, ITGA2, ITGA2B, ITGA3, ITGA4, ITGA5, ITGA6, ITGA7, ITGA8, ITGA9, ITGA10, ITGA11, ITGAV) + ITGB1 group (ITGB1, ITGB3, ITGB4, ITGB5, ITGB6, ITGB7, ITGB8) + PTK2.
  TNF activates TNFRSF1A.
  FASLG activates FAS.
  FAS activates FADD.
  FADD activates CASP8.
  CASP8 activates CASP3.
  TRADD activates FADD.
  PTK2 activates PXN.
  PTEN inhibits Phosphatidylinositol-3,4,5-trisphosphate.
  Phosphatidylinositol-3,4,5-trisphosphate activates AKT2/AKT3/AKT1.
  AKT2/AKT3/AKT1 inhibits the complex of TSC1 + TSC2 and FOXO1.
  AKT2/AKT3/AKT1 inhibits BAD and GSK3B by phosphorylation.
  AKT2/AKT3/AKT1 activates IKBKG/CHUK/IKBKB and MDM2 by phosphorylation.
  AKT2/AKT3/AKT1 indirectly activates VEGFA.
  The complex of TSC1 + TSC2 inhibits RHEB.
  RHEB activates MTOR.
  MTOR activates RPS6KB2/RPS6KB1 by phosphorylation.
  MTOR inhibits EIF4EBP1 by phosphorylation.
  IKBKG/CHUK/IKBKB indirectly activates NFKB1/RELA.
  GSK3B inhibits CCND1 by phosphorylation.
  FOXO1 induces expression of CDKN1B and CDKN1A.
  CDKN1A inhibits the complex of CDK2 + CCNE1/CCNE2.
  The complex of CDK2 + CCNE1/CCNE2 activates RB1/RBL1/RBL2.
  RB1/RBL1/RBL2 dissociates from E2F1.
  E2F1 induces expression of CCNA1/CCNA2 and CCNE1/CCNE2.
  CDKN1B inhibits the complex of CDK4/CDK6 + CCND1/CCND2/CCND3 and the complex of CDK2 + CCNE1/CCNE2.
  The complex of CDK4/CDK6 + CCND1/CCND2/CCND3 activates RB1/RBL1/RBL2.
  MDM2 inhibits TP53.
  UBE3A inhibits the complex of TSC1 + TSC2 by phosphorylation.
  PPP2CA group (PPP2CA, PPP2CB, PPP2R1A, PPP2R1B, PPP2R2B, PPP2R2D, PPP2R2C, PPP2R2A, PPP2R3B, PPP2R3C, PPP2R3A, PPP2R5A, PPP2R5B, PPP2R5D, PPP2R5E, PPP2R5C) inhibits AKT2/AKT3/AKT1.
  UBE3A inhibits TP53.
  TP53 induces expression of CDKN1B and CDKN1A.
  PSMC1 activates RB1/RBL1/RBL2.
  PDGFRB activates PIK3CD group (PIK3CD, PIK3CB, PIK3CA, PIK3R2, PIK3R1, PIK3R3) and GRB2.
  PIK3CD group activates Phosphatidylinositol-3,4,5-trisphosphate.
  GRB2 activates SOS2/SOS1.
  SOS2/SOS1 activates HRAS/KRAS/NRAS.
  HRAS/KRAS/NRAS activates RAF1.
  RAF1 activates MAP2K1/MAP2K2 by phosphorylation.
  MAP2K1/MAP2K2 activates MAPK3/MAPK1 by phosphorylation.
  EGF activates EGFR.
  EGFR activates GRB2.
  EGFR induces expression of PTGS2.
  EGFR indirectly activates PIK3CD group.
  PTGS2 activates Prostaglandin E2.
  ATP6V1A group (ATP6V1A, ATP6V1B1, ATP6V1B2, ATP6V1C1, ATP6V1C2, ATP6V1D, ATP6V1E2, ATP6V1E1, ATP6V1F, ATP6V1G2, ATP6V1G3, ATP6V1G1, ATP6V1H, ATP6V0A2, TCIRG1, ATP6V0A4, ATP6V0A1, ATP6V0D2, ATP6V0D1, ATP6V0E1, ATP6V0E2, ATP6V0C, ATP6V0B, ATP6AP1, 121019090 [ATPeV1F]) inhibits EGFR.
  UBE3A inhibits NFX1.
  NFX1 represses expression of TERT.
  The complex of HDAC1/HDAC2 + CHD4 inhibits IRF1.
  IRF1 induces expression of 121034394 [IFNB].
  Prostaglandin E2 activates PTGER4.
  PTGER4 activates 121019943 [GNAS]/121019944 [GNAS].
  121019943 [GNAS]/121019944 [GNAS] indirectly activates 3',5'-Cyclic AMP.
  3',5'-Cyclic AMP activates PRKACA/PRKACB.
  PRKACA/PRKACB activates CREB1 group (CREB1, CREB3L4, CREB3L3, CREB3L2, CREB3, CREB3L1, CREB5).
  PRKACA/PRKACB inhibits BAX by phosphorylation.
  CREB1 group induces expression of PTGER4.
  121034395 [IFNA]/121035166 [IFNA]/121034394 [IFNB] activates the complex of IFNAR1 + IFNAR2.
  The complex of IFNAR1 + IFNAR2 activates STAT2.
  The complex of IFNAR1 + IFNAR2 binds JAK1 and TYK2.
  STAT2 binds STAT1.
  STAT1 binds STAT2.
  IRF9 binds the complex of STAT1 + STAT2.
  The complex of STAT1 + STAT2 induces expression of EIF2AK2, MX1 and ISG15.
  JAG1 activates NOTCH1/NOTCH2/NOTCH3.
  RFNG/MFNG inhibits NOTCH1/NOTCH2/NOTCH3.
  The complex of NFX1 + PSEN1 indirectly induces expression of NOTCH1/NOTCH2/NOTCH3.
  The complex of NOTCH1/NOTCH2/NOTCH3 + RBPJL/RBPJ + MAML1/MAML3/MAML2 induces expression of HES1 group (HES1, HES6, HES7, HES2, HES3, HES4, HES5) and HEYL/HEY2/HEY1.

[Genes]
  WNT2B (121027695): protein Wnt-2b [K00182]
  WNT2 (121028442): protein Wnt-2 [K00182]
  WNT3A (121016686): protein Wnt-3a [K00312]
  WNT3 (121020143): proto-oncogene Wnt-3 isoform X1 [K00312]
  WNT4 (121022836): protein Wnt-4 [K00408]
  WNT5A (121016831): protein Wnt-5a isoform X1 [K00444]
  WNT5B (121022123): protein Wnt-5b [K00444]
  WNT6 (121031083): protein Wnt-6 [K00445]
  WNT7B (121040175): protein Wnt-7b [K00572]
  WNT7A (121041205): protein Wnt-7a [K00572]
  WNT8A (121010888): protein Wnt-8a [K00714]
  WNT8B (121037468): protein Wnt-8b [K00714]
  PIK3CD (121020585): phosphatidylinositol 4,5-bisphosphate 3-kinase catalytic subunit delta isoform isoform X1 [K00922; EC 2.7.1.153]
  PIK3CB (121033733): phosphatidylinositol 4,5-bisphosphate 3-kinase catalytic subunit beta isoform [K00922; EC 2.7.1.153]
  PIK3CA (121034018): phosphatidylinositol 4,5-bisphosphate 3-kinase catalytic subunit alpha isoform [K00922; EC 2.7.1.153]
  WNT9A (121016685): protein Wnt-9a isoform X1 [K01064]
  WNT9B (121020160): protein Wnt-9b [K01064]
  PTEN (121016570): phosphatidylinositol 3,4,5-trisphosphate 3-phosphatase and dual-specificity protein phosphatase PTEN isoform X1 [K01110; EC 3.1.3.16, 3.1.3.48, 3.1.3.67]
  WNT10A (121031082): protein Wnt-10a [K01357]
  WNT10B (121038640): protein Wnt-10b [K01357]
  WNT11 (121039303): protein Wnt-11 [K01384]
  WNT16 (121028423): protein Wnt-16 [K01558]
  APC (121011897): adenomatous polyposis coli protein isoform X1 [K02085]
  APC2 (121021383): adenomatous polyposis coli protein 2 [K02085]
  CDK4 (121040857): cyclin-dependent kinase 4 isoform X1 [K02089; EC 2.7.11.22]
  CDK6 (121028738): cyclin-dependent kinase 6 [K02091; EC 2.7.11.22]
  CTNNB1 (121033506): catenin beta-1 isoform X1 [K02105]
  ATP6V1H (121038266): V-type proton ATPase subunit H isoform X1 [K02144]
  ATP6V1A (121036251): V-type proton ATPase catalytic subunit A [K02145; EC 7.1.2.2]
  ATP6V0D2 (121038033): V-type proton ATPase subunit d 2 [K02146]
  ATP6V0D1 (121045454): V-type proton ATPase subunit d 1 [K02146]
  ATP6V1B1 (121019276): V-type proton ATPase subunit B, kidney isoform [K02147]
  ATP6V1B2 (121039906): V-type proton ATPase subunit B, brain isoform [K02147]
  ATP6V1C1 (121042818): V-type proton ATPase subunit C 1 [K02148]
  ATP6V1C2 (121044095): V-type proton ATPase subunit C 2 isoform X1 [K02148]
  ATP6V1D (121031937): V-type proton ATPase subunit D isoform X1 [K02149]
  ATP6V1E2 (121016331): V-type proton ATPase subunit E 2 isoform X1 [K02150]
  ATP6V1E1 (121022068): V-type proton ATPase subunit E 1 [K02150]
  121019090: V-type H+-transporting ATPase subunit F [K02151]
  ATP6V1F (121028368): V-type proton ATPase subunit F [K02151]
  ATP6V1G2 (121022356): V-type proton ATPase subunit G 2 isoform X1 [K02152]
  ATP6V1G3 (121022422): V-type proton ATPase subunit G 3 [K02152]
  ATP6V1G1 (121034879): V-type proton ATPase subunit G 1 [K02152]
  ATP6V0E1 (121011121): V-type proton ATPase subunit e 1 [K02153]
  ATP6V0E2 (121028133): V-type proton ATPase subunit e 2 [K02153]
  ATP6V0A2 (121010405): V-type proton ATPase 116 kDa subunit a2 isoform X1 [K02154]
  TCIRG1 (121023776): V-type proton ATPase 116 kDa subunit a3 [K02154]
  ATP6V0A4 (121028270): V-type proton ATPase 116 kDa subunit a [K02154]
  ATP6V0A1 (121045028): V-type proton ATPase 116 kDa subunit a1 isoform X1 [K02154]
  ATP6V0C (121019667): V-type proton ATPase 16 kDa proteolipid subunit [K02155]
  AXIN1 (121019790): axin-1 isoform X1 [K02157]
  BAD (121023947): bcl2-associated agonist of cell death [K02158]
  BAX (121018751): apoptosis regulator BAX isoform X1 [K02159]
  CASP3 (121039672): caspase-3 isoform X1 [K02187; EC 3.4.22.56]
  CDK2 (121040954): cyclin-dependent kinase 2 isoform X1 [K02206; EC 2.7.11.22]
  FZD2 (121045102): frizzled-2 [K02235]
  FZD3 (121024748): frizzled-3 isoform X1 [K02329]
  DVL2 (121016029): LOW QUALITY PROTEIN: segment polarity protein dishevelled homolog DVL-2 [K02353]
  DVL1 (121019071): segment polarity protein dishevelled homolog DVL-1 isoform X1 [K02353]
  DVL3 (121034071): segment polarity protein dishevelled homolog DVL-3 isoform X1 [K02353]
  FZD4 (121039382): frizzled-4 isoform X1 [K02354]
  FADD (121023867): FAS-associated death domain protein [K02373]
  FZD8 (121014548): frizzled-8 [K02375]
  FZD5 (121030981): frizzled-5 [K02375]
  FZD6 (121042823): frizzled-6 [K02376]
  FZD1 (121027988): frizzled-1 [K02432]
  FZD7 (121030921): frizzled-7 isoform X1 [K02432]
  NFKB1 (121031875): nuclear factor NF-kappa-B p105 subunit isoform X1 [K02580]
  NOTCH1 (121022839): neurogenic locus notch homolog protein 1 [K02599]
  TCF7 (121010702): LOW QUALITY PROTEIN: transcription factor 7 [K02620]
  PIK3R2 (121011002): phosphatidylinositol 3-kinase regulatory subunit beta [K02649]
  PIK3R1 (121014969): phosphatidylinositol 3-kinase regulatory subunit alpha isoform X1 [K02649]
  PIK3R3 (121027050): phosphatidylinositol 3-kinase regulatory subunit gamma [K02649]
  HRAS (121022826): GTPase HRas isoform X1 [K02833]
  FZD9 (121017718): frizzled-9 [K02842]
  FZD10 (121024259): frizzled-10 [K02842]
  PSMC1 (121032180): 26S proteasome regulatory subunit 4 [K03062]
  GSK3B (121036286): glycogen synthase kinase-3 beta isoform X1 [K03083; EC 2.7.11.26]
  SOS2 (121031737): son of sevenless homolog 2 isoform X1 [K03099]
  SOS1 (121044367): son of sevenless homolog 1 isoform X1 [K03099]
  TBP (121013157): transcription initiation factor TFIID TATA-box-binding protein [K03120]
  TBPL1 (121013437): transcription initiation factor TFIID TATA-box-binding protein [K03120]
  TBPL2 (121032382): transcription initiation factor TFIID TATA-box-binding protein [K03120]
  TNF (121022312): tumor necrosis factor [K03156]
  TNFRSF1A (121021982): tumor necrosis factor receptor superfamily member 1A isoform X1 [K03158]
  TRADD (121045448): tumor necrosis factor receptor type 1-associated DEATH domain protein [K03171]
  TRAF3 (121032321): TNF receptor-associated factor 3 isoform X1 [K03174]
  WNT1 (121038637): proto-oncogene Wnt-1 [K03209]
  PPP2R1A (121018940): serine/threonine-protein phosphatase 2A 65 kDa regulatory subunit A alpha isoform [K03456]
  PPP2R1B (121035373): serine/threonine-protein phosphatase 2A 65 kDa regulatory subunit A beta isoform isoform X1 [K03456]
  ATP6V0B (121027000): V-type proton ATPase 21 kDa proteolipid subunit isoform X1 [K03661]
  ATP6AP1 (121025035): V-type proton ATPase subunit S1 [K03662]
  VWF (121021991): von Willebrand factor [K03900]
  PARD3 (121014621): partitioning defective 3 homolog isoform X1 [K04237]
  PTGER4 (121043982): prostaglandin E receptor 4 [K04261]
  PRKACA (121014090): LOW QUALITY PROTEIN: cAMP-dependent protein kinase catalytic subunit alpha [K04345; EC 2.7.11.11]
  PRKACB (121027378): cAMP-dependent protein kinase catalytic subunit beta isoform X1 [K04345; EC 2.7.11.11]
  PPP2R2B (121016084): serine/threonine-protein phosphatase 2A 55 kDa regulatory subunit B beta isoform isoform X1 [K04354]
  PPP2R2D (121037402): serine/threonine-protein phosphatase 2A 55 kDa regulatory subunit B delta isoform [K04354]
  PPP2R2C (121038670): protein phosphatase 2, regulatory subunit B, gamma isoform X1 [K04354]
  PPP2R2A (121039831): serine/threonine-protein phosphatase 2A 55 kDa regulatory subunit B alpha isoform isoform X1 [K04354]
  EGF (121031012): LOW QUALITY PROTEIN: pro-epidermal growth factor [K04357]
  EGFR (121017018): epidermal growth factor receptor [K04361; EC 2.7.10.1]
  GRB2 (121017912): growth factor receptor-bound protein 2 [K04364]
  RAF1 (121041241): RAF proto-oncogene serine/threonine-protein kinase isoform X1 [K04366; EC 2.7.11.1]
  MAP2K1 (121041863): dual specificity mitogen-activated protein kinase kinase 1 isoform X1 [K04368; EC 2.7.12.2]
  MAP2K2 (121021465): dual specificity mitogen-activated protein kinase kinase 2 isoform X1 [K04369; EC 2.7.12.2]
  MAPK3 (121022226): mitogen-activated protein kinase 3 [K04371; EC 2.7.11.24]
  MAPK1 (121023018): mitogen-activated protein kinase 1 [K04371; EC 2.7.11.24]
  PPP2CA (121010704): serine/threonine-protein phosphatase 2A catalytic subunit alpha isoform [K04382; EC 3.1.3.16]
  PPP2CB (121039795): serine/threonine-protein phosphatase 2A catalytic subunit beta isoform [K04382; EC 3.1.3.16]
  AXIN2 (121015318): axin-2 [K04385]
  FASLG (121015025): tumor necrosis factor ligand superfamily member 6 [K04389]
  FAS (121016588): tumor necrosis factor receptor superfamily member 6 isoform X1 [K04390]
  121017794: cell division control protein 42 homolog [K04393]
  CDC42 (121022813): cell division control protein 42 homolog isoform X1 [K04393]
  CASP8 (121030909): caspase-8 [K04398; EC 3.4.22.61]
  TP53 (121015982): cellular tumor antigen p53 [K04451]
  AKT2 (121011444): RAC-beta serine/threonine-protein kinase isoform X1 [K04456; EC 2.7.11.1]
  AKT3 (121015111): RAC-gamma serine/threonine-protein kinase isoform X1 [K04456; EC 2.7.11.1]
  AKT1 (121032358): RAC-alpha serine/threonine-protein kinase isoform X1 [K04456; EC 2.7.11.1]
  CHUK (121037105): inhibitor of nuclear factor kappa-B kinase subunit alpha isoform X1 [K04467; EC 2.7.11.10]
  TCF7L1 (121019121): transcription factor 7-like 1 [K04490]
  TCF7L2 (121037238): transcription factor 7-like 2 isoform X1 [K04491]
  CREBBP (121019602): E1A/CREB-binding protein [K04498; EC 2.3.1.48]
  EP300 (121040286): histone acetyltransferase p300 isoform X1 [K04498; EC 2.3.1.48]
  CCND1 (121023852): G1/S-specific cyclin-D1 isoform X1 [K04503]
  PSEN1 (121032012): presenilin-1 isoform X1 [K04505; EC 3.4.23.-]
  121019943: guanine nucleotide-binding protein G(s) subunit alpha isoform X1 [K04632]
  121019944: neuroendocrine secretory protein 55 [K04632]
  COMP (121011033): cartilage oligomeric matrix protein [K04659]
  THBS2 (121013178): thrombospondin-2 [K04659]
  THBS4 (121013927): thrombospondin-4 [K04659]
  121026716: LOW QUALITY PROTEIN: thrombospondin-3-like [K04659]
  121026718: thrombospondin-3 isoform X1 [K04659]
  RBL1 (121012230): retinoblastoma-like protein 1 isoform X1 [K04681]
  RPS6KB2 (121023683): ribosomal protein S6 kinase beta-2 isoform X1 [K04688; EC 2.7.11.1]
  RPS6KB1 (121044690): ribosomal protein S6 kinase beta-1 isoform X1 [K04688; EC 2.7.11.1]
  IRF9 (121031553): interferon regulatory factor 9 isoform X1 [K04693]
  ATM (121035348): serine-protein kinase ATM isoform X1 [K04728; EC 2.7.11.1]
  RELA (121023959): transcription factor p65 [K04735]
  PDGFRB (121045013): platelet-derived growth factor receptor beta isoform X1 [K05089; EC 2.7.10.1]
  IFNAR1 (121035993): LOW QUALITY PROTEIN: interferon alpha/beta receptor 1 [K05130]
  IFNAR2 (121035995): interferon alpha/beta receptor 2 isoform X1 [K05131]
  TLR3 (121039706): toll-like receptor 3 [K05401]
  TBK1 (121040822): serine/threonine-protein kinase TBK1 isoform X1 [K05410; EC 2.7.11.10]
  IRF3 (121018789): interferon regulatory factor 3 isoform X1 [K05411]
  121034395: interferon alpha [K05414]
  121035166: interferon alpha [K05414]
  121034394: interferon beta [K05415]
  VEGFA (121029504): vascular endothelial growth factor A [K05448]
  MAGI1 (121016755): membrane-associated guanylate kinase, WW and PDZ domain-containing protein 1 isoform X1 [K05631]
  LAMC1 (121011824): laminin subunit gamma-1 [K05635]
  LAMB1 (121028897): laminin subunit beta-1 [K05636]
  LAMA2 (121013479): laminin subunit alpha-2 [K05637]
  LAMA1 (121033166): laminin subunit alpha-1 [K05637]
  FN1 (121031029): fibronectin isoform X1 [K05717]
  ITGB1 (121014630): integrin beta-1 isoform X1 [K05719]
  PTK2 (121043038): focal adhesion kinase 1 isoform X1 [K05725; EC 2.7.10.2]
  PXN (121010235): paxillin isoform X1 [K05760]
  TICAM1 (121021513): TIR domain-containing adapter molecule 1 [K05842]
  CREB1 (121030974): cyclic AMP-responsive element-binding protein 1 isoform X1 [K05870]
  RFNG (121018138): beta-1,3-N-acetylglucosaminyltransferase radical fringe [K05948; EC 2.4.1.222]
  MFNG (121040390): beta-1,3-N-acetylglucosaminyltransferase manic fringe [K05948; EC 2.4.1.222]
  JAG1 (121012494): protein jagged-1 [K06052]
  RBPJL (121012135): recombining binding protein suppressor of hairless-like protein isoform X1 [K06053]
  RBPJ (121037213): recombining binding protein suppressor of hairless isoform X1 [K06053]
  HES1 (121024515): transcription factor HES-1 [K06054]
  HES5 (121024190): hairy and enhancer of split 5 [K06055]
  MAML1 (121010524): mastermind [K06061]
  MAML3 (121029475): mastermind [K06061]
  MAML2 (121039456): mastermind [K06061]
  HDAC1 (121025405): histone deacetylase 1 isoform X1 [K06067; EC 3.5.1.98]
  HDAC2 (121029931): histone deacetylase 2 isoform X1 [K06067; EC 3.5.1.98]
  PRKCI (121033978): protein kinase C iota type [K06069; EC 2.7.11.13]
  CRB3 (121021461): crumbs 3 [K06090]
  PALS1 (121031934): MAGUK p55 subfamily member 5 [K06091]
  PATJ (121027227): InaD-like protein [K06092]
  PARD6B (121019874): partitioning defective protein 6 [K06093]
  PARD6G (121033232): partitioning defective protein 6 [K06093]
  PARD6A (121045465): partitioning defective protein 6 [K06093]
  LLGL1 (121015737): lethal(2) giant larvae protein homolog 1 [K06094]
  LLGL2 (121017915): LLGL scribble cell polarity complex component 2 isoform X1 [K06094]
  COL1A2 (121028725): collagen alpha-2(I) chain isoform X1 [K06236]
  COL1A1 (121044798): collagen alpha-1(I) chain isoform X1 [K06236]
  COL4A4 (121014479): collagen alpha-4(IV) chain isoform X1 [K06237]
  COL4A3 (121014480): collagen alpha-3(IV) chain-like isoform X1 [K06237]
  COL4A5 (121025749): collagen alpha-5(IV) chain isoform X1 [K06237]
  COL4A6 (121025762): collagen alpha-6(IV) chain-like isoform X1 [K06237]
  COL4A1 (121037646): collagen alpha-1(IV) chain [K06237]
  COL4A2 (121037709): collagen alpha-2(IV) chain [K06237]
  COL6A3 (121014377): collagen alpha-3(VI) chain isoform X1 [K06238]
  121033657: collagen alpha-4(VI) chain-like isoform X1 [K06238]
  COL6A5 (121033659): collagen alpha-5(VI) chain isoform X1 [K06238]
  COL6A6 (121033660): collagen alpha-6(VI) chain [K06238]
  COL6A2 (121035838): collagen alpha-2(VI) chain isoform X1 [K06238]
  COL6A1 (121035839): collagen alpha-1(VI) chain [K06238]
  LAMA5 (121019932): laminin subunit alpha-5 [K06240]
  LAMA3 (121033084): laminin subunit alpha-3 isoform X1 [K06240]
  LAMA4 (121029920): laminin subunit alpha-4 isoform X1 [K06241]
  LAMB2 (121011180): laminin subunit beta-2 isoform X1 [K06243]
  LAMB3 (121011719): laminin subunit beta-3 [K06244]
  LAMB4 (121028898): laminin subunit beta-4 [K06245]
  LAMC2 (121011826): laminin subunit gamma-2 [K06246]
  LAMC3 (121034375): laminin subunit gamma-3 [K06247]
  CHAD (121025897): chondroadherin [K06248]
  RELN (121028845): reelin isoform X1 [K06249; EC 3.4.21.-]
  SPP1 (121032847): osteopontin isoform X1 [K06250]
  VTN (121017185): vitronectin [K06251]
  TNR (121011911): tenascin-R isoform X1 [K06252]
  TNN (121011915): tenascin-N [K06252]
  TNXB (121022329): LOW QUALITY PROTEIN: tenascin-X [K06252]
  TNC (121034886): tenascin isoform X1 [K06252]
  IBSP (121032895): integrin binding sialoprotein [K06253]
  ITGA2B (121045100): integrin alpha-IIb [K06476]
  ITGA1 (121044475): integrin alpha-1 [K06480]
  ITGA2 (121044484): integrin alpha-2 [K06481]
  ITGA3 (121044805): integrin alpha-3 isoform X1 [K06482]
  ITGA4 (121030775): integrin alpha-4 isoform X1 [K06483]
  ITGA5 (121038440): integrin alpha-5 [K06484]
  ITGA6 (121030700): integrin alpha-6 isoform X1 [K06485]
  ITGAV (121030799): integrin alpha-V [K06487]
  ITGB3 (121020145): integrin beta-3 [K06493]
  ITGB4 (121017923): integrin beta-4 isoform X1 [K06525]
  ITGA7 (121040972): LOW QUALITY PROTEIN: integrin alpha-7 [K06583]
  ITGA8 (121014604): integrin alpha-8 [K06584]
  ITGA9 (121033454): integrin alpha-9 isoform X1 [K06585]
  ITGA10 (121021803): integrin alpha-10 isoform X1 [K06586]
  ITGA11 (121041896): integrin alpha-11 [K06587]
  ITGB5 (121036354): integrin beta-5 isoform X1 [K06588]
  ITGB6 (121030602): integrin beta-6 isoform X1 [K06589]
  ITGB7 (121038496): LOW QUALITY PROTEIN: integrin beta-7 [K06590]
  ITGB8 (121028649): integrin beta-8 [K06591]
  RB1 (121012950): retinoblastoma-associated protein isoform X1 [K06618]
  CDKN1B (121038909): cyclin-dependent kinase inhibitor 1B [K06624]
  CDKN1A (121029363): cyclin-dependent kinase inhibitor 1 [K06625]
  CCNE1 (121011326): G1/S-specific cyclin-E1 [K06626]
  CCNE2 (121042720): G1/S-specific cyclin-E2 isoform X1 [K06626]
  CCNA1 (121012858): cyclin-A1 isoform X1 [K06627]
  CCNA2 (121030311): cyclin-A2 [K06627]
  ATR (121033766): serine/threonine-protein kinase ATR isoform X1 [K06640; EC 2.7.11.1]
  MDM2 (121040772): E3 ubiquitin-protein ligase Mdm2 isoform X1 [K06643; EC 2.3.2.27]
  121016637: H-2 class I histocompatibility antigen, Q10 alpha chain-like isoform X1 [K06751]
  121022363: LOW QUALITY PROTEIN: patr class I histocompatibility antigen, A-2 alpha chain-like [K06751]
  121023084: DLA class I histocompatibility antigen, A9/A9 alpha chain-like isoform X1 [K06751]
  121023085: class I histocompatibility antigen, Gogo-C*0203 alpha chain-like isoform X1 [K06751]
  121023100: LOW QUALITY PROTEIN: BOLA class I histocompatibility antigen, alpha chain BL3-7-like [K06751]
  121023114: class I histocompatibility antigen, Gogo-B*0101 alpha chain-like isoform X1 [K06751]
  121023115: LOW QUALITY PROTEIN: DLA class I histocompatibility antigen, A9/A9 alpha chain-like [K06751]
  121024246: class I histocompatibility antigen, Gogo-B*0201 alpha chain-like isoform X1 [K06751]
  121024278: class I histocompatibility antigen, Gogo-B*0201 alpha chain-like [K06751]
  FOXO1 (121012888): forkhead box protein O1 [K07201]
  MTOR (121021042): serine/threonine-protein kinase mTOR isoform X1 [K07203; EC 2.7.11.1]
  EIF4EBP1 (121019546): eukaryotic translation initiation factor 4E-binding protein 1 [K07205]
  TSC1 (121035151): hamartin isoform X1 [K07206]
  TSC2 (121019674): tuberin isoform X1 [K07207]
  RHEB (121022935): GTP-binding protein Rheb [K07208]
  IKBKB (121012848): inhibitor of nuclear factor kappa-B kinase subunit beta isoform X1 [K07209; EC 2.7.11.10]
  IKBKG (121025049): NF-kappa-B essential modulator isoform X1 [K07210]
  IKBKE (121021584): inhibitor of nuclear factor kappa-B kinase subunit epsilon isoform X1 [K07211; EC 2.7.11.10]
  KRAS (121038809): GTPase KRas isoform X1 [K07827]
  NRAS (121027738): GTPase NRas [K07828]
  COL9A3 (121020018): collagen alpha-3(IX) chain [K08131]
  COL9A2 (121026924): collagen alpha-2(IX) chain [K08131]
  COL9A1 (121029643): collagen alpha-1(IX) chain [K08131]
  CSNK1A1 (121044888): casein kinase I isoform X1 [K08957; EC 2.7.11.1]
  CREB5 (121028557): cyclic AMP-responsive element-binding protein 5 isoform X1 [K09047]
  CREB3L4 (121015682): cyclic AMP-responsive element-binding protein 3-like protein 4 isoform X1 [K09048]
  CREB3L3 (121021362): cyclic AMP-responsive element-binding protein 3-like protein 3 isoform X1 [K09048]
  CREB3L2 (121028276): cyclic AMP-responsive element-binding protein 3-like protein 2 isoform X1 [K09048]
  CREB3 (121034643): cyclic AMP-responsive element-binding protein 3 [K09048]
  CREB3L1 (121043476): cyclic AMP-responsive element-binding protein 3-like protein 1 [K09048]
  HES6 (121014356): hairy and enhancer of split 2/6/7 [K09087]
  HES7 (121015958): hairy and enhancer of split 2/6/7 [K09087]
  HES2 (121019972): hairy and enhancer of split 2/6/7 [K09087]
  HES3 (121019913): hairy and enhancer of split 3 [K09088]
  HES4 (121018800): hairy and enhancer of split 4 [K09089]
  HEYL (121026906): hairy and enhancer of split related with YRPW motif [K09091]
  HEY2 (121030009): hairy and enhancer of split related with YRPW motif [K09091]
  HEY1 (121038085): hairy and enhancer of split related with YRPW motif [K09091]
  IRF1 (121010679): interferon regulatory factor 1 [K09444]
  CCND2 (121021950): G1/S-specific cyclin-D2 [K10151]
  CCND3 (121029442): G1/S-specific cyclin-D3 isoform X1 [K10152]
  TUBG1 (121045036): tubulin gamma [K10389]
  121045037: tubulin gamma [K10389]
  UBE3A (121042535): ubiquitin-protein ligase E3 A [K10587; EC 2.3.2.26]
  UBR4 (121022054): E3 ubiquitin-protein ligase UBR4 [K10691; EC 2.3.2.27]
  TERT (121042092): LOW QUALITY PROTEIN: telomerase reverse transcriptase [K11126; EC 2.7.7.49]
  JAK1 (121027253): tyrosine-protein kinase JAK1 [K11217; EC 2.7.10.2]
  TYK2 (121013973): non-receptor tyrosine-protein kinase TYK2 [K11219; EC 2.7.10.2]
  STAT1 (121030838): signal transducer and activator of transcription 1-alpha/beta [K11220]
  STAT2 (121040920): signal transducer and activator of transcription 2 isoform X1 [K11221]
  TADA3 (121041288): transcriptional adapter 3 [K11315]
  PPP2R3B (121020162): serine/threonine-protein phosphatase 2A regulatory subunit B'' subunit beta [K11583]
  PPP2R3C (121031653): serine/threonine-protein phosphatase 2A regulatory subunit B'' subunit gamma isoform X1 [K11583]
  PPP2R3A (121033710): serine/threonine-protein phosphatase 2A regulatory subunit B'' subunit alpha isoform X1 [K11583]
  PPP2R5A (121011754): serine/threonine-protein phosphatase 2A 56 kDa regulatory subunit alpha isoform [K11584]
  PPP2R5B (121023815): serine/threonine-protein phosphatase 2A 56 kDa regulatory subunit beta isoform isoform X1 [K11584]
  PPP2R5D (121029472): serine/threonine-protein phosphatase 2A 56 kDa regulatory subunit delta isoform [K11584]
  PPP2R5E (121031882): serine/threonine-protein phosphatase 2A 56 kDa regulatory subunit epsilon isoform isoform X1 [K11584]
  PPP2R5C (121032300): serine/threonine-protein phosphatase 2A 56 kDa regulatory subunit gamma isoform isoform X1 [K11584]
  CHD4 (121022032): chromodomain-helicase-DNA-binding protein 4 [K11643; EC 5.6.2.-]
  PTGS2 (121011859): prostaglandin G/H synthase 2 [K11987; EC 1.14.99.1]
  DLG2 (121039476): discs large protein 2 [K12075]
  DLG1 (121036407): disks large protein 1 [K12076]
  ISG15 (121018837): ubiquitin-like protein ISG15 [K12159]
  NFX1 (121034572): transcriptional repressor NF-X1 [K12236]
  NHERF1 (121017878): Na(+)\/H(+) exchange regulatory cofactor NHE-RF1 [K13365]
  BCAP31 (121025082): B-cell receptor-associated protein 31 [K14009]
  BAK1 (121029294): bcl-2 homologous antagonist/killer [K14021]
  MX1 (121035919): LOW QUALITY PROTEIN: interferon-induced GTP-binding protein Mx1 [K14754]
  SCRIB (121043112): protein scribble [K16175]
  EIF2AK2 (121044344): interferon-induced, double-stranded RNA-activated protein kinase isoform X1 [K16195; EC 2.7.11.1]
  RBL2 (121045294): retinoblastoma-like protein 2 [K16332]
  THBS1 (121041482): thrombospondin-1 [K16857]
  E2F1 (121012039): transcription factor E2F1 [K17454]
  PRKCZ (121019392): protein kinase C zeta type [K18952; EC 2.7.11.13]
  COL2A1 (121038661): collagen alpha-1(II) chain isoform X1 [K19719]
  NOTCH2 (121027802): neurogenic locus notch homolog protein 2 isoform X1 [K20994]
  NOTCH3 (121010925): LOW QUALITY PROTEIN: neurogenic locus notch homolog protein 3 [K20995]
  DLG3 (121025292): discs large protein 3 [K21098]
